Organism: Larus smithsonianus. Proteins placed by automatic annotation (unreviewed entries).

Sub-pathway: (R)-noradrenaline from dopamine
Step 1 of 1: dopamine beta-monooxygenase (EC 1.14.17.1). Genes: Dbh (LARSMI_R09333, A0A852GFY5)
  dopamine + 2 L-ascorbate + O2 = (R)-noradrenaline + 2 monodehydro-L-ascorbate radical + H2O [RHEA:19117]

Pathway: (R)-noradrenaline biosynthesis (catecholamine biosynthesis) in Larus smithsonianus.
